KBase model GCF_000283555.1: Riboflavin metabolism
Organism: Candidatus Arthromitus sp. SFB-rat-Yit
9 reactions and 1 gene.
The model file names no subsystems; reactions are grouped by the subsystem or pathway that their identifiers have in BiGG, VMH, KEGG or MetaCyc, so a group may be only a fragment of its pathway.

1. GTP 7,8-8,9-dihydrolase (diphosphate-forming) (rxn00300_c0), EC 3.5.4.25
   3 H2O + GTP → PPi + Formate + 3 H+ + 2,5-Diamino-6-(5'-phosphoribosylamino)-4-pyrimidineone  (cytosol)

2. 2,5-Diamino-6-hydroxy-4-(5-phosphoribosylamino)-pyrimidine 2-aminohydrolase (rxn02475_c0), EC 3.5.4.26
   H2O + H+ + 2,5-Diamino-6-(5'-phosphoribosylamino)-4-pyrimidineone → NH3 + 5-Amino-6--5-phosphoribosylaminouracil  (cytosol)

3. 5-amino-6-(5-phosphoribitylamino)uracil:NADP+ 1'-oxidoreductase (rxn02474_c0), EC 1.1.1.193
   NADPH + H+ + 5-Amino-6--5-phosphoribosylaminouracil → NADP + 5-Amino-6--5-phosphoribitylaminouracil  (cytosol)

4. pyrimidine phosphatase (rxn05039_c0), EC 3.1.3.-, 3.1.3.104
   H2O + 5-Amino-6--5-phosphoribitylaminouracil → Phosphate + 4--1-D-Ribitylamino-5-aminouracil  (cytosol)

5. 5-amino-6-(D-ribitylamino)uracil butanedionetransferase (rxn03080_c0), EC 2.5.1.78
   4--1-D-Ribitylamino-5-aminouracil + 3-4-dihydroxy-2-butanone4-phosphate → 2 H2O + Phosphate + H+ + 6-7-Dimethyl-8--1-D-ribityllumazine  (cytosol)

6. 6,7-Dimethyl-8-(1-D-ribityl)lumazine:6,7-dimethyl-8-(1-D-ribityl)lumazine 2,3-butanediyltransferase (rxn00048_c0), EC 2.5.1.9
   H+ + 2 6-7-Dimethyl-8--1-D-ribityllumazine → Riboflavin + 4--1-D-Ribitylamino-5-aminouracil  (cytosol)

7. ATP:riboflavin 5'-phosphotransferase (rxn00392_c0), EC 2.7.1.26
   ATP + Riboflavin ⇌ ADP + FMN + H+  (cytosol)
   Genes: RATSFB_RS03350

8. ATP:FMN adenylyltransferase (rxn00122_c0), EC 2.7.7.2
   ATP + FMN → PPi + FAD  (cytosol)
   Genes: RATSFB_RS03350

9. D-ribulose 5-phosphate formate-lyase (L-3,4-dihydroxybutan-2-one 4-phosphate-forming) (rxn05040_c0), EC 4.1.99.12
   D-Ribulose5-phosphate → Formate + H+ + 3-4-dihydroxy-2-butanone4-phosphate  (cytosol)